A KEGG organism pathway
Organism: Roseinatronobacter sp. S2 (Prokaryotes > Bacteria > Alphaproteobacteria > Roseinatronobacter)
The steps and any description are KEGG's general ones. This genome's genes are matched to them by orthology.

Reaction sequence 1:
Step 1: Uroporphyrinogen III => Precorrin 2. 2 S-Adenosyl-L-methionine + Uroporphyrinogen III <=> 2 S-Adenosyl-L-homocysteine + Precorrin 2 (R03194, EC 2.1.1.107). Catalysed by uroporphyrin-III C-methyltransferase / precorrin-2 dehydrogenase / sirohydrochlorin ferrochelatase: cysG (P8S53_05635), cysG (P8S53_10335); uroporphyrin-III C-methyltransferase: cobA (P8S53_11770).
Step 2: Precorrin 2 => Precorrin 3A. S-Adenosyl-L-methionine + Precorrin 2 <=> S-Adenosyl-L-homocysteine + Precorrin 3A + H+ (R03948, EC 2.1.1.130). Catalysed by precorrin-2/cobalt-factor-2 C20-methyltransferase: cobI (P8S53_11805).
Step 3: Precorrin 3A => Precorrin 3B. Precorrin 3A + Oxygen + NADH + H+ <=> Precorrin 3B + NAD+ + H2O (R05217, EC 1.14.13.83). Catalysed by precorrin-3B synthase: P8S53_11815.
Step 4: Precorrin 3B => Precorrin 4. S-Adenosyl-L-methionine + Precorrin 3B <=> S-Adenosyl-L-homocysteine + Precorrin 4 (R05180, EC 2.1.1.131). Catalysed by precorrin-3B C17-methyltransferase / cobalt-factor III methyltransferase: cobJ (P8S53_11800).
Step 5: Precorrin 4 => Precorrin 5. S-Adenosyl-L-methionine + Precorrin 4 <=> S-Adenosyl-L-homocysteine + Precorrin 5 (R05181, EC 2.1.1.133). Catalysed by precorrin-4/cobalt-precorrin-4 C11-methyltransferase: cobM (P8S53_11780).
Step 6: Precorrin 5 => Precorrin 6X. Precorrin 6X + Acetate + S-Adenosyl-L-homocysteine <=> Precorrin 5 + S-Adenosyl-L-methionine + H2O (R05219, EC 2.1.1.152). Catalysed by precorrin-6A synthase: cobF (P8S53_11765).
Step 7: Precorrin 6X => Precorrin 6Y. Precorrin 6Y + NADP+ <=> Precorrin 6X + NADPH + H+ (R05150, EC 1.3.1.54). Catalysed by precorrin-6A/cobalt-precorrin-6A reductase: P8S53_11795.
Step 8: Precorrin 6Y => Precorrin 8X. 2 S-Adenosyl-L-methionine + Precorrin 6Y <=> 2 S-Adenosyl-L-homocysteine + Precorrin 8X + CO2 (R05149, EC 2.1.1.132). Catalysed by precorrin-6B C5,15-methyltransferase / cobalt-precorrin-6B C5,C15-methyltransferase: cbiE (P8S53_11790).
Step 9: Precorrin 8X <=> Hydrogenobyrinate (R05177, EC 5.4.99.61). Catalysed by precorrin-8X/cobalt-precorrin-8 methylmutase: P8S53_11810.
Step 10: Hydrogenobyrinate => Hydrogenobyrinate a,c diamide. Hydrogenobyrinate + 2 L-Glutamine + 2 ATP + 2 H2O <=> Hydrogenobyrinate a,c diamide + 2 Orthophosphate + 2 L-Glutamate + 2 ADP (R05224, EC 6.3.5.9). Catalysed by cobyrinic acid a,c-diamide synthase: P8S53_11775.
Step 11: Hydrogenobyrinate a,c diamide => Cob(II)yrinate a,c diamide. Hydrogenobyrinate a,c diamide + Cobalt ion + ATP + H2O <=> Cob(II)yrinate a,c diamide + Orthophosphate + ADP + H+ (R05227, EC 6.6.1.2). Catalysed by cobaltochelatase CobN: cobN (P8S53_11820); cobaltochelatase CobS: cobS (P8S53_15360); cobaltochelatase CobT: cobT (P8S53_15380).

Reaction sequence 2:
Step 1: Cob(II)yrinate a,c diamide => Adenosyl cobyrinate a,c diamide. 2 ATP + 2 Cob(II)yrinate a,c diamide + [Reduced NADPH---hemoprotein reductase] <=> 2 Triphosphate + 2 Adenosyl cobyrinate a,c diamide + [Oxidized NADPH---hemoprotein reductase] (R12184, EC 2.5.1.17). Catalysed by cob(I)alamin adenosyltransferase: P8S53_07320; cob(I)alamin adenosyltransferase: cobO (P8S53_11840).
Step 2: Adenosyl cobyrinate a,c diamide => Adenosyl cobyrinate hexaamide. Adenosyl cobyrinate a,c diamide + 4 L-Glutamine + 4 ATP + 4 H2O <=> Adenosyl cobyrinate hexaamide + 4 L-Glutamate + 4 Orthophosphate + 4 ADP (R05225, EC 6.3.5.10). Catalysed by adenosylcobyric acid synthase: P8S53_10700.
Step 3: Adenosyl cobyrinate hexaamide => Adenosyl cobinamide. ATP + Adenosyl cobyrinate hexaamide + (R)-1-Aminopropan-2-ol <=> ADP + Orthophosphate + Adenosyl cobinamide (R07302, EC 6.3.1.10). Catalysed by cobalamin biosynthesis protein CobC: cobD (P8S53_11860); adenosylcobinamide-phosphate synthase: cbiB (P8S53_11850).
Step 4: Adenosyl cobinamide => Adenosyl cobinamide phosphate. Adenosyl cobinamide + ATP <=> Adenosyl cobinamide phosphate + ADP (R05221, EC 2.7.1.156). Catalysed by adenosylcobinamide kinase / adenosylcobinamide-phosphate guanylyltransferase: cobU (P8S53_01300). Alternatively: Adenosyl cobinamide + GTP <=> Adenosyl cobinamide phosphate + GDP (R06558, EC 2.7.1.156). Catalysed by adenosylcobinamide kinase / adenosylcobinamide-phosphate guanylyltransferase: cobU.
- Alternative to steps 3-4: Adenosyl cobyrinate hexaamide => Adenosyl cobinamide phosphate. Adenosyl cobyrinate hexaamide + D-1-Aminopropan-2-ol O-phosphate + ATP <=> Adenosyl cobinamide phosphate + ADP + Orthophosphate (R06529, EC 6.3.1.10). Catalysed by cobalamin biosynthesis protein CobC: cobD; adenosylcobinamide-phosphate synthase: cbiB.
Step 5: Adenosyl cobinamide phosphate => Adenosine-GDP-cobinamide. Adenosyl cobinamide phosphate + GTP <=> Adenosine-GDP-cobinamide + Diphosphate (R05222, EC 2.7.7.62). Catalysed by adenosylcobinamide kinase / adenosylcobinamide-phosphate guanylyltransferase: cobU.
Step 6: New starting compound: Dimethylbenzimidazole => N1-(5-Phospho-alpha-D-ribosyl)-5,6-dimethylbenzimidazole. Nicotinate D-ribonucleotide + Dimethylbenzimidazole <=> Nicotinate + N1-(5-Phospho-alpha-D-ribosyl)-5,6-dimethylbenzimidazole + H+ (R04148, EC 2.4.2.21). Catalysed by nicotinate-nucleotide--dimethylbenzimidazole phosphoribosyltransferase: cobT (P8S53_01285).
Step 7: N1-(5-Phospho-alpha-D-ribosyl)-5,6-dimethylbenzimidazole => alpha-Ribazole. N1-(5-Phospho-alpha-D-ribosyl)-5,6-dimethylbenzimidazole + H2O <=> alpha-Ribazole + Orthophosphate (R04594, EC 3.1.3.73). Catalysed by alpha-ribazole phosphatase: cobC (P8S53_01295).
Step 8: Adenosine-GDP-cobinamide + alpha-Ribazole => Cobamide coenzyme. Cobamide coenzyme + GMP <=> Adenosine-GDP-cobinamide + alpha-Ribazole (R05223, EC 2.7.8.26). Catalysed by adenosylcobinamide-GDP ribazoletransferase: P8S53_01290.

Reaction sequence 3 (genes listed for only part of it):
Step 1: Uroporphyrinogen III => Precorrin 2. Reaction R03194 (cysG, cobA), as in step 1 of reaction sequence 1.
Step 2: Precorrin 2 => Sirohydrochlorin. Precorrin 2 + NAD+ <=> Sirohydrochlorin + NADH + H+ (R03947, EC 1.3.1.76). Catalysed by uroporphyrin-III C-methyltransferase / precorrin-2 dehydrogenase / sirohydrochlorin ferrochelatase: cysG.
Step 3: Sirohydrochlorin => Cobalt-sirohydrochlorin. Reaction R05807. No gene is listed for this step.
Step 4: Cobalt-sirohydrochlorin => Cobalt-factor III. Cobalt-sirohydrochlorin + S-Adenosyl-L-methionine <=> Cobalt-factor III + S-Adenosyl-L-homocysteine (R05808, EC 2.1.1.151). Catalysed by precorrin-2/cobalt-factor-2 C20-methyltransferase: cobI.
Step 5: Cobalt-factor III => Cobalt-precorrin 4. S-Adenosyl-L-methionine + Cobalt-factor III + Reduced acceptor <=> S-Adenosyl-L-homocysteine + Cobalt-precorrin 4 + Acceptor (R11580, EC 2.1.1.272). Catalysed by precorrin-3B C17-methyltransferase / cobalt-factor III methyltransferase: cobJ.
Step 6: Cobalt-precorrin 4 => Cobalt-precorrin 5A. Cobalt-precorrin 4 + S-Adenosyl-L-methionine <=> Cobalt-precorrin 5A + S-Adenosyl-L-homocysteine (R05810, EC 2.1.1.271). Catalysed by precorrin-4/cobalt-precorrin-4 C11-methyltransferase: cobM.
Step 7: Cobalt-precorrin 5A => Cobalt-precorrin 5B. Cobalt-precorrin 5A + H2O <=> Cobalt-precorrin 5B + Acetaldehyde (R07772, EC 3.7.1.12). Catalysed by cobalt-precorrin 5A hydrolase: P8S53_11785.
Step 8: Cobalt-precorrin 5B => Cobalt-precorrin 6. Reaction R07773. No gene is listed for this step.
Step 9: Cobalt-precorrin 6 => Cobalt-dihydro-precorrin 6. Cobalt-precorrin 6 + NADH + H+ <=> Cobalt-dihydro-precorrin 6 + NAD+ (R05812, EC 1.3.1.106). Catalysed by precorrin-6A/cobalt-precorrin-6A reductase: P8S53_11795.
Step 10: Cobalt-dihydro-precorrin 6 => Cobalt-precorrin 7. Cobalt-dihydro-precorrin 6 + S-Adenosyl-L-methionine <=> Cobalt-precorrin 7 + S-Adenosyl-L-homocysteine + CO2 (R07774, EC 2.1.1.196). Catalysed by precorrin-6B C5,15-methyltransferase / cobalt-precorrin-6B C5,C15-methyltransferase: cbiE.
Step 11: Cobalt-precorrin 7 => Cobalt-precorrin 8. Cobalt-precorrin 7 + S-Adenosyl-L-methionine <=> Cobalt-precorrin 8 + S-Adenosyl-L-homocysteine (R07775, EC 2.1.1.289). Catalysed by precorrin-6B C5,15-methyltransferase / cobalt-precorrin-6B C5,C15-methyltransferase: cbiE.
Step 12: Cobalt-precorrin 8 <=> Cobyrinate (R05814, EC 5.4.99.60). Catalysed by precorrin-8X/cobalt-precorrin-8 methylmutase: P8S53_11810.
Step 13: Cobyrinate => Cob(II)yrinate a,c diamide. Cobyrinate + 2 L-Glutamine + 2 ATP + 2 H2O <=> Cob(II)yrinate a,c diamide + 2 L-Glutamate + 2 ADP + 2 Orthophosphate (R05815, EC 6.3.5.11). Catalysed by cobyrinic acid a,c-diamide synthase: P8S53_11775.

Reaction sequence 4 (genes listed for only part of it):
Step 1: L-Glutamate => L-Glutamyl-tRNA(Glu). tRNA(Glu) + L-Glutamate + ATP <=> L-Glutamyl-tRNA(Glu) + Diphosphate + AMP (R05578, EC 6.1.1.17). Catalysed by glutamyl-tRNA synthetase: gltX (P8S53_06810), gltX (P8S53_14740).
Step 2: L-Glutamyl-tRNA(Glu) => (S)-4-Amino-5-oxopentanoate. Reaction R04109. No gene is listed for this step.
Step 3: (S)-4-Amino-5-oxopentanoate => 5-Aminolevulinate. Reaction R02272. No gene is listed for this step.
Step 4: 5-Aminolevulinate => Porphobilinogen. 2 5-Aminolevulinate <=> Porphobilinogen + 2 H2O (R00036, EC 4.2.1.24). Catalysed by porphobilinogen synthase: hemB (P8S53_12585).
Step 5: Porphobilinogen => Hydroxymethylbilane. 4 Porphobilinogen + H2O <=> Hydroxymethylbilane + 4 Ammonia (R00084, EC 2.5.1.61). Catalysed by hydroxymethylbilane synthase: hemC (P8S53_02535).
Step 6: Hydroxymethylbilane => Uroporphyrinogen III. Hydroxymethylbilane <=> Uroporphyrinogen III + H2O (R03165, EC 4.2.1.75). Catalysed by uroporphyrinogen-III synthase: P8S53_13880.
Step 7: Uroporphyrinogen III => Coproporphyrinogen III. Uroporphyrinogen III <=> Coproporphyrinogen III + 4 CO2 (R03197, EC 4.1.1.37). Catalysed by uroporphyrinogen decarboxylase: hemE (P8S53_02540).
Step 8: Coproporphyrinogen III => Protoporphyrinogen IX. Coproporphyrinogen III + Oxygen <=> Protoporphyrinogen IX + 2 CO2 + 2 H2O (R03220, EC 1.3.3.3). Catalysed by coproporphyrinogen III oxidase: hemF (P8S53_01680). Alternatively: Coproporphyrinogen III + 2 S-Adenosyl-L-methionine <=> Protoporphyrinogen IX + 2 CO2 + 2 L-Methionine + 2 5'-Deoxyadenosine (R06895, EC 1.3.98.3). Catalysed by oxygen-independent coproporphyrinogen III oxidase: hemN (P8S53_03470), hemN (P8S53_20660).
Step 9: Protoporphyrinogen IX => Protoporphyrin. Protoporphyrinogen IX + 3 Acceptor <=> Protoporphyrin + 3 Reduced acceptor (R12605, EC 1.3.99.-). Catalysed by protoporphyrinogen IX oxidase: P8S53_01705, P8S53_14180, P8S53_18855.
Step 10: Protoporphyrin => Heme. Protoporphyrin + Fe2+ <=> Heme + 2 H+ (R00310, EC 4.98.1.1). Catalysed by protoporphyrin/coproporphyrin ferrochelatase: hemH (P8S53_13580).

Further reactions:
- Coproporphyrin III => Fe-coproporphyrin III. Fe-coproporphyrin III + 2 H+ <=> Coproporphyrin III + Fe2+ (R11329, EC 4.99.1.9). Catalysed by protoporphyrin/coproporphyrin ferrochelatase: hemH.
- Glycine => 5-Aminolevulinate. Succinyl-CoA + Glycine <=> 5-Aminolevulinate + CoA + CO2 (R00830, EC 2.3.1.37). Catalysed by 5-aminolevulinate synthase: hemA (P8S53_15345), hemA (P8S53_17055).
- Sirohydrochlorin => Siroheme. Siroheme + 2 H+ <=> Fe2+ + Sirohydrochlorin (R02864, EC 4.99.1.4). Catalysed by uroporphyrin-III C-methyltransferase / precorrin-2 dehydrogenase / sirohydrochlorin ferrochelatase: cysG.
- Cob(I)yrinate a,c diamide => Adenosyl cobyrinate a,c diamide. Cob(I)yrinate a,c diamide + ATP <=> Adenosyl cobyrinate a,c diamide + Triphosphate (R05220, EC 2.5.1.17). Catalysed by cob(I)alamin adenosyltransferase: P8S53_07320; cob(I)alamin adenosyltransferase: cobO.
- Uroporphyrinogen I => Coproporphyrinogen I. Uroporphyrinogen I <=> Coproporphyrinogen I + 4 CO2 (R04972, EC 4.1.1.37). Catalysed by uroporphyrinogen decarboxylase: hemE.
- Protoporphyrin => Magnesium protoporphyrin. ATP + Protoporphyrin + Magnesium cation + H2O <=> ADP + Orthophosphate + Magnesium protoporphyrin + 2 H+ (R03877, EC 6.6.1.1). Catalysed by magnesium chelatase subunit H: P8S53_17105; magnesium chelatase subunit I: bchI (P8S53_17185).
- Magnesium protoporphyrin => Magnesium protoporphyrin monomethyl ester. S-Adenosyl-L-methionine + Magnesium protoporphyrin <=> S-Adenosyl-L-homocysteine + Magnesium protoporphyrin monomethyl ester (R04237, EC 2.1.1.11). Catalysed by magnesium-protoporphyrin O-methyltransferase: bchM (P8S53_17095).
- Magnesium protoporphyrin monomethyl ester => 13(1)-Hydroxy-magnesium-protoporphyrin IX 13-monomethyl ester. Magnesium protoporphyrin monomethyl ester + NADPH + H+ + Oxygen <=> 13(1)-Hydroxy-magnesium-protoporphyrin IX 13-monomethyl ester + NADP+ + H2O (R06265, EC 1.14.13.81). Catalysed by magnesium-protoporphyrin IX monomethyl ester (oxidative) cyclase: acsF (P8S53_17065).
- 13(1)-Hydroxy-magnesium-protoporphyrin IX 13-monomethyl ester => 13(1)-Oxo-magnesium-protoporphyrin IX 13-monomethyl ester. 13(1)-Hydroxy-magnesium-protoporphyrin IX 13-monomethyl ester + NADPH + H+ + Oxygen <=> 13(1)-Oxo-magnesium-protoporphyrin IX 13-monomethyl ester + NADP+ + 2 H2O (R06266, EC 1.14.13.81). Catalysed by magnesium-protoporphyrin IX monomethyl ester (oxidative) cyclase: acsF.
- 13(1)-Oxo-magnesium-protoporphyrin IX 13-monomethyl ester => Divinylprotochlorophyllide. 13(1)-Oxo-magnesium-protoporphyrin IX 13-monomethyl ester + NADPH + H+ + Oxygen <=> Divinylprotochlorophyllide + NADP+ + 2 H2O (R06267, EC 1.14.13.81). Catalysed by magnesium-protoporphyrin IX monomethyl ester (oxidative) cyclase: acsF.
- Divinylprotochlorophyllide => Protochlorophyllide. Divinylprotochlorophyllide + 2 H+ <=> Protochlorophyllide (R06271). Catalysed by divinyl protochlorophyllide a 8-vinyl-reductase: bchJ (P8S53_17140).
- Chlorophyllide => Chlorophyll a. Chlorophyllide + Phytyl diphosphate <=> Chlorophyll a + Diphosphate (R06284, EC 2.5.1.62). Catalysed by chlorophyll/bacteriochlorophyll a synthase: chlG (P8S53_17145).
- Chlorophyllide => 3-Vinylbacteriochlorophyllide a. Chlorophyllide + 2 Reduced ferredoxin + ATP + H2O + 2 H+ <=> 3-Vinylbacteriochlorophyllide a + 2 Oxidized ferredoxin + ADP + Orthophosphate (R09053, EC 1.3.7.15). Catalysed by 3,8-divinyl chlorophyllide a/chlorophyllide a reductase subunit X: P8S53_17225; 3,8-divinyl chlorophyllide a/chlorophyllide a reductase subunit Y: bchY (P8S53_17230); 3,8-divinyl chlorophyllide a/chlorophyllide a reductase subunit Z: bchZ (P8S53_17235).
- 3-Vinylbacteriochlorophyllide a => 3-Hydroxyethylbacteriochlorophyllide a. 3-Vinylbacteriochlorophyllide a + H2O <=> 3-Hydroxyethylbacteriochlorophyllide a (R09054, EC 4.2.1.165). Catalysed by 3-vinyl bacteriochlorophyllide hydratase: bchF (P8S53_17120).
- 3-Hydroxyethylbacteriochlorophyllide a => Bacteriochlorophyllide a. 3-Hydroxyethylbacteriochlorophyllide a + NAD+ <=> Bacteriochlorophyllide a + NADH + H+ (R09055, EC 1.1.1.396). Catalysed by bacteriochlorophyllide a dehydrogenase: bchC (P8S53_17220).
- Bacteriochlorophyllide b => Geranylgeranyl bacteriochlorophyllide b. Bacteriochlorophyllide b + Geranylgeranyl diphosphate <=> Geranylgeranyl bacteriochlorophyllide b + Diphosphate (R11517, EC 2.5.1.133). Catalysed by chlorophyll/bacteriochlorophyll a synthase: chlG.
- Geranylgeranyl bacteriochlorophyllide b => Bacteriochlorophyll b. Geranylgeranyl bacteriochlorophyllide b + 3 NADPH + 3 H+ <=> Bacteriochlorophyll b + 3 NADP+ (R11518, EC 1.3.1.111). Catalysed by geranylgeranyl diphosphate/geranylgeranyl-bacteriochlorophyllide a reductase: P8S53_17155.
- Bacteriochlorophyllide a => Geranylgeranyl bacteriochlorophyllide a. Geranylgeranyl diphosphate + Bacteriochlorophyllide a <=> Geranylgeranyl bacteriochlorophyllide a + Diphosphate (R11514, EC 2.5.1.133). Catalysed by chlorophyll/bacteriochlorophyll a synthase: chlG.
- Geranylgeranyl bacteriochlorophyllide a => Bacteriochlorophyll a. Bacteriochlorophyll a + 3 NADP+ <=> Geranylgeranyl bacteriochlorophyllide a + 3 NADPH + 3 H+ (R11226, EC 1.3.1.111). Catalysed by geranylgeranyl diphosphate/geranylgeranyl-bacteriochlorophyllide a reductase: P8S53_17155.
- Chlorophyllide => 3-Hydroxyethylchlorophyllide a. Chlorophyllide + H2O <=> 3-Hydroxyethylchlorophyllide a (R09059, EC 4.2.1.165). Catalysed by 3-vinyl bacteriochlorophyllide hydratase: bchF.
- 3-Hydroxyethylchlorophyllide a => 3-Hydroxyethylbacteriochlorophyllide a. 3-Hydroxyethylchlorophyllide a + 2 Reduced ferredoxin + ATP + H2O + 2 H+ <=> 3-Hydroxyethylbacteriochlorophyllide a + 2 Oxidized ferredoxin + ADP + Orthophosphate (R09060, EC 1.3.7.15). Catalysed by 3,8-divinyl chlorophyllide a/chlorophyllide a reductase subunit X: P8S53_17225; 3,8-divinyl chlorophyllide a/chlorophyllide a reductase subunit Y: bchY; 3,8-divinyl chlorophyllide a/chlorophyllide a reductase subunit Z: bchZ.
- Chlorophyllide b => Chlorophyll b. Chlorophyllide b + Phytyl diphosphate <=> Chlorophyll b + Diphosphate (R09067, EC 2.5.1.62). Catalysed by chlorophyll/bacteriochlorophyll a synthase: chlG.
- Protochlorophyllide => Chlorophyllide. Chlorophyllide + Oxidized ferredoxin + 2 ADP + 2 Orthophosphate <=> Protochlorophyllide + Reduced ferredoxin + 2 ATP + 2 H2O (R06282, EC 1.3.7.7). Catalysed by light-independent protochlorophyllide reductase subunit L: bchL (P8S53_17100); light-independent protochlorophyllide reductase subunit N: P8S53_17115; light-independent protochlorophyllide reductase subunit B: bchB (P8S53_17110).
- 13(1)-Oxo-magnesium-protoporphyrin IX 13-monomethyl ester => Divinylprotochlorophyllide. 13(1)-Oxo-magnesium-protoporphyrin IX 13-monomethyl ester + S-Adenosyl-L-methionine <=> Divinylprotochlorophyllide + 5'-Deoxyadenosine + L-Methionine (R06270, EC 1.21.98.3). Catalysed by anaerobic magnesium-protoporphyrin IX monomethyl ester cyclase: bchE (P8S53_17135).
- 13(1)-Hydroxy-magnesium-protoporphyrin IX 13-monomethyl ester => 13(1)-Oxo-magnesium-protoporphyrin IX 13-monomethyl ester. 13(1)-Hydroxy-magnesium-protoporphyrin IX 13-monomethyl ester + S-Adenosyl-L-methionine <=> 13(1)-Oxo-magnesium-protoporphyrin IX 13-monomethyl ester + 5'-Deoxyadenosine + L-Methionine (R06269, EC 1.21.98.3). Catalysed by anaerobic magnesium-protoporphyrin IX monomethyl ester cyclase: bchE.
- Magnesium protoporphyrin monomethyl ester => 13(1)-Hydroxy-magnesium-protoporphyrin IX 13-monomethyl ester. Magnesium protoporphyrin monomethyl ester + S-Adenosyl-L-methionine + H2O <=> 13(1)-Hydroxy-magnesium-protoporphyrin IX 13-monomethyl ester + 5'-Deoxyadenosine + L-Methionine (R06268, EC 1.21.98.3). Catalysed by anaerobic magnesium-protoporphyrin IX monomethyl ester cyclase: bchE.
- Bilirubin beta-diglucuronide => D-Urobilinogen. Bilirubin beta-diglucuronide + 2 H2O + 3 Reduced acceptor <=> D-Urobilinogen + 2 D-Glucuronate + 3 Acceptor (R04979, EC 3.2.1.31). Catalysed by beta-glucuronidase: P8S53_17670.
- Heme => Heme O. Heme + H2O + trans,trans-Farnesyl diphosphate <=> Heme O + Diphosphate (R07411, EC 2.5.1.141). Catalysed by heme o synthase: cyoE (P8S53_01230).
- Heme O => Heme A. Heme O + H2O + 2 Acceptor <=> Heme A + 2 Reduced acceptor (R07412, EC 1.17.99.9). Catalysed by heme a synthase: P8S53_02090.
- Heme => Biliverdin-IX-delta + Fe2+. Heme + 3 Reduced acceptor + 3 Oxygen <=> Biliverdin-IX-delta + CO + Fe2+ + 3 Acceptor + 3 H2O (R11816, EC 1.14.99.58). Catalysed by heme oxygenase (biliverdin-IX-beta and delta-forming): P8S53_18095; heme oxygenase (biliverdin-IX-beta and delta-forming): P8S53_18270.
- Heme => Biliverdin-IX-beta + Fe2+. Heme + 3 Reduced acceptor + 3 Oxygen <=> Biliverdin-IX-beta + CO + Fe2+ + 3 Acceptor + 3 H2O (R11817, EC 1.14.99.58). Catalysed by heme oxygenase (biliverdin-IX-beta and delta-forming): P8S53_18095; heme oxygenase (biliverdin-IX-beta and delta-forming): P8S53_18270.
- Cob(I)alamin => Cobamide coenzyme. ATP + Cob(I)alamin <=> Triphosphate + Cobamide coenzyme (R01492, EC 2.5.1.17). Catalysed by cob(I)alamin adenosyltransferase: P8S53_07320; cob(I)alamin adenosyltransferase: cobO.
- Cobinamide => Adenosyl cobinamide. ATP + Cobinamide <=> Triphosphate + Adenosyl cobinamide (R07268, EC 2.5.1.17). Catalysed by cob(I)alamin adenosyltransferase: P8S53_07320; cob(I)alamin adenosyltransferase: cobO.

Other genes on the map:
- P8S53_17190: magnesium chelatase subunit
- [EC:6.6.1.1]

This pathway is Porphyrin metabolism - Roseinatronobacter sp. S2.
KEGG pathway pbae00860
Class: Metabolism > Metabolism of cofactors and vitamins

Modules complete in this genome:
- Cobalamin biosynthesis, cobyrinate a,c-diamide => cobalamin (M00122)
- Cobalamin biosynthesis, aerobic, uroporphyrinogen III => precorrin 2 => cobyrinate a,c-diamide (M00925)
